Organism: Micromonospora rosaria. Proteins placed by automatic annotation (unreviewed entries).

Sub-pathway: L-serine from 3-phospho-D-glycerate
Step 1 of 3: phosphoglycerate dehydrogenase (EC 1.1.1.95); 2-oxoglutarate reductase (EC 1.1.1.399). Genes: AWW66_04470 (A0A136PXP5)
  (2R)-3-phosphoglycerate + NAD(+) = 3-phosphooxypyruvate + NADH + H(+) [RHEA:12641]
  (R)-2-hydroxyglutarate + NAD(+) = 2-oxoglutarate + NADH + H(+) [RHEA:49612]
Step 2 of 3: phosphoserine transaminase (EC 2.6.1.52). Genes: AWW66_12045 (A0A136PTA5)
  O-phospho-L-serine + 2-oxoglutarate = 3-phosphooxypyruvate + L-glutamate [RHEA:14329]
  4-(phosphooxy)-L-threonine + 2-oxoglutarate = (R)-3-hydroxy-2-oxo-4-phosphooxybutanoate + L-glutamate [RHEA:16573]

Pathway: L-serine biosynthesis (amino-acid biosynthesis) in Micromonospora rosaria.
